Lysine metabolism in Oceanisphaera psychrotolerans LAM WHM ZC
Subsystem of EMBL GEMs Oceanisphaera psychrotolerans LAM WHM ZC, a genome-scale metabolic model of Oceanisphaera psychrotolerans LAM WHM ZC. It holds 6 reactions and 7 genes.
The model file names no subsystems; reactions are grouped by the subsystem or pathway that their identifiers have in BiGG, VMH, KEGG or MetaCyc, so a group may be only a fragment of its pathway.

1. Lysine oxygenase (LYSMO), EC 1.13.12.2
   L-Lysine + O2 => CO2 + H+ + H2O + 5-Aminopentanamide  (cytosol)

2. APENTAMAH, EC 3.5.1.30
   H2O + 5-Aminopentanamide => 5-Aminopentanoate + Ammonia  (cytosol)
   Genes: WP_071473062.1

3. 5-aminopentanoate:2-oxoglutarate aminotransferase (APTNAT), EC 2.6.1.48
   2-Oxoglutarate + 5-Aminopentanoate <=> L-Glutamate + 5-Oxopentanoate  (cytosol)
   Genes: WP_071471975.1

4. Glutarate-semialdehyde:NAD+ oxidoreductase (OXPTNDH), EC 1.2.1.20
   H2O + Nicotinamide adenine dinucleotide + 5-Oxopentanoate => 2 H+ + Nicotinamide adenine dinucleotide - reduced + Glutarate  (cytosol)
   Genes: WP_071471976.1 or WP_071472407.1 or WP_071473096.1 or WP_083399202.1

5. Glutaryl-CoA synthetase (GLCOAS), EC 6.2.1.6
   ATP + Coenzyme A + Glutarate => ADP + Phosphate + Glutaryl-CoA  (cytosol)
   Genes: WP_071472927.1

6. Glutaryl-CoA dehydrogenase (citosol) (GLUTCOADHc), EC 1.3.99.7
   Flavin adenine dinucleotide oxidized + H+ + Glutaryl-CoA => Crotonoyl-CoA + CO2 + Flavin adenine dinucleotide reduced  (cytosol)

Genes: WP_071473062.1, WP_071471975.1, WP_071472927.1, WP_071471976.1, WP_071472407.1, WP_071473096.1, WP_083399202.1